Cofactor and Prosthetic Group Biosynthesis in Blastococcus saxobsidens DD2
Subsystem of EMBL GEMs Blastococcus saxobsidens DD2, a genome-scale metabolic model of Blastococcus saxobsidens DD2. It holds 116 reactions and 101 genes.
The model file names no subsystems; reactions are grouped by the subsystem or pathway that their identifiers have in BiGG, VMH, KEGG or MetaCyc, so a group may be only a fragment of its pathway.

- Chorismate + L-Glutamine -> 4-amino-4-deoxychorismate + L-Glutamate in the cytosol. 4-amino-4-deoxychorismate synthase (EC 2.6.1.85), no gene assigned.
- 4-amino-4-deoxychorismate -> 4-Aminobenzoate + H+ + Pyruvate in the cytosol. 4-aminobenzoate synthase (EC 4.1.3.38), encoded by WP_014378188.1.
- 4-Aminobenzoate + 6-hydroxymethyl-dihydropterin pyrophosphate -> Dihydropteroate + Diphosphate in the cytosol. Dihydropteroate synthase (EC 2.5.1.15), encoded by WP_014374163.1 or WP_014374449.1 or WP_014376646.1.
- ATP + Dihydropteroate + L-Glutamate -> ADP + 7,8-Dihydrofolate + H+ + Phosphate in the cytosol. Dihydrofolate synthase (EC 6.3.2.17), encoded by WP_014375362.1.
- 7,8-Dihydrofolate + H+ + NADPH <-> NADP+ + 5,6,7,8-Tetrahydrofolate in the cytosol. Dihydrofolate reductase (EC 1.5.1.3), encoded by WP_014377434.1.
- Glyceraldehyde 3-phosphate + H+ + Pyruvate -> CO2 + 1-deoxy-D-xylulose 5-phosphate in the cytosol. 1-deoxy-D-xylulose 5-phosphate synthase (EC 2.2.1.7), encoded by WP_014377031.1.
- 1-deoxy-D-xylulose 5-phosphate + H+ + NADPH -> 2-C-methyl-D-erythritol 4-phosphate + NADP+ in the cytosol. 1-deoxy-D-xylulose reductoisomerase (EC 1.1.1.267), encoded by WP_014377466.1.
- 2-C-methyl-D-erythritol 4-phosphate + CTP + H+ -> 4-(cytidine 5'-diphospho)-2-C-methyl-D-erythritol + Diphosphate in the cytosol. 2-C-methyl-D-erythritol 4-phosphate cytidylyltransferase (EC 2.7.7.60), encoded by WP_041775570.1.
- 4-(cytidine 5'-diphospho)-2-C-methyl-D-erythritol + ATP -> 2-phospho-4-(cytidine 5'-diphospho)-2-C-methyl-D-erythritol + ADP + H+ in the cytosol. 4-(cytidine 5'-diphospho)-2-C-methyl-D-erythritol kinase (EC 2.7.1.148), encoded by WP_014374620.1.
- 2-phospho-4-(cytidine 5'-diphospho)-2-C-methyl-D-erythritol -> 2-C-methyl-D-erythritol 2,4-cyclodiphosphate + CMP in the cytosol. 2-C-methyl-D-erythritol 2,4-cyclodiphosphate synthase (EC 4.6.1.12), encoded by WP_051004784.1.
- 2-C-methyl-D-erythritol 2,4-cyclodiphosphate + NADH -> 1-hydroxy-2-methyl-2-(E)-butenyl 4-diphosphate + H2O + NAD+ in the cytosol. 2C-methyl-D-erythritol 2,4 cyclodiphosphate dehydratase, encoded by WP_014377464.1.
- H+ + 1-hydroxy-2-methyl-2-(E)-butenyl 4-diphosphate + NADH -> Dimethylallyl diphosphate + H2O + NAD+ in the cytosol. 1-hydroxy-2-methyl-2-(E)-butenyl 4-diphosphate reductase (dmpp) (EC 1.17.1.2), encoded by WP_014374733.1 or WP_014376087.1.
- Dimethylallyl diphosphate + Isopentenyl diphosphate -> Geranyl diphosphate + Diphosphate in the cytosol. Dimethylallyltranstransferase (EC 2.5.1.1), encoded by WP_014374108.1 or WP_014378112.1.
- Geranyl diphosphate + Isopentenyl diphosphate -> Farnesyl diphosphate + Diphosphate in the cytosol. Geranyltranstransferase (EC 2.5.1.10), encoded by WP_014374675.1 or WP_014378112.1 or WP_083877887.1.
- Farnesyl diphosphate + 5 Isopentenyl diphosphate -> All-trans-Octaprenyl diphosphate + 5 Diphosphate in the cytosol. Octaprenyl pyrophosphate synthase (EC 2.5.1.90), encoded by WP_014378112.1.
- 1,4-Dihydroxy-2-naphthoate + All-trans-Octaprenyl diphosphate -> 2-Demethylmenaquinone 8 + CO2 + H+ + Diphosphate in the cytosol. 1,4-dihydroxy-2-naphthoate octaprenyltransferase, encoded by WP_014378135.1.
- 2-Demethylmenaquinone 8 + S-Adenosyl-L-methionine -> S-Adenosyl-L-homocysteine + H+ + Menaquinone 8 in the cytosol. S-adenosylmethione:2-demethylmenaquinone methyltransferase, encoded by WP_014377063.1 or WP_014377110.1.
- Isopentenyl diphosphate <-> Dimethylallyl diphosphate in the cytosol. Isopentenyl-diphosphate D-isomerase (EC 5.3.3.2), encoded by WP_014375035.1.
- H+ + 1-hydroxy-2-methyl-2-(E)-butenyl 4-diphosphate + NADH -> H2O + Isopentenyl diphosphate + NAD+ in the cytosol. 1-hydroxy-2-methyl-2-(E)-butenyl 4-diphosphate reductase (ipdp) (EC 1.17.1.2), encoded by WP_014374733.1 or WP_014376087.1.
- ATP + L-Cysteine + 1-deoxy-D-xylulose 5-phosphate + L-Tyrosine -> 4-Methyl-5-(2-phosphoethyl)-thiazole + L-Alanine + AMP + CO2 + H+ + H2O + Diphosphate + 4-Hydroxy-benzyl alcohol in the cytosol. Thiazole phosphate synthesis, encoded by WP_014374014.1 or WP_014374016.1.
- 2-Methyl-4-amino-5-hydroxymethylpyrimidine diphosphate + 4-Methyl-5-(2-phosphoethyl)-thiazole + H+ -> Diphosphate + Thiamin monophosphate in the cytosol. Thiamine-phosphate diphosphorylase (EC 2.5.1.3), encoded by WP_014374017.1.
- ATP + Thiamin monophosphate -> ADP + Thiamine diphosphate in the cytosol. Thiamine-phosphate kinase (EC 2.7.4.16), encoded by WP_014377529.1.
- 2-Oxoglutarate + H+ + Thiamine diphosphate -> CO2 + Succinate semialdehyde-thiamin diphosphate anion in the cytosol. 2-oxoglutarate decarboxylase (EC 4.1.1.71), encoded by WP_014378132.1.
- Isochorismate + Succinate semialdehyde-thiamin diphosphate anion -> 2-Succinyl-6-hydroxy-2,4-cyclohexadiene-1-carboxylate + Pyruvate + Thiamine diphosphate in the cytosol. 2-succinyl-6-hydroxy-2,4-cyclohexadiene 1-carboxylate synthase, encoded by WP_014378132.1.
- 2-Succinyl-6-hydroxy-2,4-cyclohexadiene-1-carboxylate -> H2O + O-Succinylbenzoate in the cytosol. O-succinylbenzoate-CoA synthase (EC 4.2.1.113), encoded by WP_014378133.1.
- ATP + CoA + O-Succinylbenzoate -> AMP + Diphosphate + O-Succinylbenzoyl-CoA in the cytosol. O-succinylbenzoate-CoA ligase (EC 6.2.1.26), encoded by WP_014376290.1 or WP_014378134.1.
- H+ + O-Succinylbenzoyl-CoA -> 1,4-dihydroxy-2-napthoyl-CoA + H2O in the cytosol. 1,4-dihydroxy-2-napthoyl-CoA synthase, encoded by WP_041776418.1.
- 1,4-dihydroxy-2-napthoyl-CoA + H2O -> CoA + 1,4-Dihydroxy-2-naphthoate + H+ in the cytosol. 1,4-dihydroxy-2-napthoyl-CoA thioesterase, encoded by WP_014374415.1.
- O-Succinylbenzoyl-CoA -> CoA + 1,4-Dihydroxy-2-naphthoate in the cytosol. Naphthoate synthase (EC 4.1.3.36), encoded by WP_014374197.1 or WP_041776418.1.
- ATP + L-Glutamate + TRNA (Glu) -> AMP + L-Glutamyl-tRNA(Glu) + Diphosphate in the cytosol. Glutamyl-tRNA synthetase (EC 6.1.1.24), no gene assigned.
- L-Glutamyl-tRNA(Glu) + H+ + NADPH -> L-Glutamate 1-semialdehyde + NADP+ + TRNA (Glu) in the cytosol. Glutamyl-tRNA reductase (EC 1.2.1.70), encoded by WP_014378150.1.
- L-Glutamate 1-semialdehyde <-> 5-Amino-4-oxopentanoate in the cytosol. Glutamate-1-semialdehyde aminotransferase (EC 5.4.3.8), encoded by WP_014378145.1.
- 2 5-Amino-4-oxopentanoate -> H+ + 2 H2O + Porphobilinogen in the cytosol. Porphobilinogen synthase (EC 4.2.1.24), encoded by WP_014378147.1.
- H2O + 4 Porphobilinogen -> Hydroxymethylbilane + 4 Ammonium in the cytosol. Hydroxymethylbilane synthase (EC 4.3.1.8), encoded by WP_014378149.1.
- Hydroxymethylbilane -> H2O + Uroporphyrinogen III in the cytosol. Uroporphyrinogen-III synthase (EC 4.2.1.75), encoded by WP_014378148.1.
- 2 S-Adenosyl-L-methionine + Uroporphyrinogen III -> 2 S-Adenosyl-L-homocysteine + Dihydrosirohydrochlorin + H+ in the cytosol. Uroporphyrinogen methyltransferase (EC 2.1.1.107), encoded by WP_014374407.1.
- Dihydrosirohydrochlorin + NAD+ -> H+ + NADH + Sirohydrochlorin in the cytosol. Sirohydrochlorin dehydrogenase (NAD) (EC 1.3.1.76), encoded by WP_014374407.1.
- Fe2+ + Sirohydrochlorin -> 3 H+ + Siroheme in the cytosol. Sirohydrochlorin ferrochelatase (EC 4.99.1.4), encoded by WP_014374407.1.
- Dihydrosirohydrochlorin + NAD+ -> H+ + NADH + Sirohydrochlorin 2 in the cytosol. SHCHD3, encoded by WP_014374407.1.
- 4 H+ + Uroporphyrinogen III -> 4 CO2 + Coproporphyrinogen III in the cytosol. Uroporphyrinogen decarboxylase (uroporphyrinogen III) (EC 4.1.1.37), encoded by WP_014377023.1.
- Coproporphyrinogen III + 2 H+ + O2 -> 2 CO2 + 2 H2O + Protoporphyrinogen IX in the cytosol. Coproporphyrinogen oxidase (O2 required) (EC 1.3.3.3), encoded by WP_014375408.1.
- 1.5 O2 + Protoporphyrinogen IX -> 3 H2O + Protoporphyrin in the cytosol. Protoporphyrinogen oxidase (aerobic) (EC 1.3.3.4), encoded by WP_014377022.1 or WP_014377635.1.
- Fe2+ + Protoporphyrin -> 2 H+ + Protoheme in the cytosol. Ferrochelatase (EC 4.99.1.1), encoded by WP_014376861.1.
- L-Glutamate + 2-Oxo-3-hydroxy-4-phosphobutanoate <-> 2-Oxoglutarate + O-Phospho-4-hydroxy-L-threonine in the cytosol. O-Phospho-4-hydroxy-L-threonine:2-oxoglutarate aminotransferase (EC 2.6.1.52), encoded by WP_014374538.1.
- H2O + O-Phospho-4-hydroxy-L-threonine -> 4-Hydroxy-L-threonine + Phosphate in the cytosol. 4-Hydroxy-L-threonine synthase (EC 4.2.3.1), encoded by WP_041776691.1.
- 4-Hydroxy-L-threonine + ATP -> ADP + H+ + O-Phospho-4-hydroxy-L-threonine in the cytosol. 4-Hydroxy-L-threonine kinase (EC 2.7.1), no gene assigned.
- L-Aspartate + H+ -> Beta-Alanine + CO2 in the cytosol. Aspartate 1-decarboxylase (EC 4.1.1.15), encoded by WP_014374463.1 or WP_085972536.1.
- Beta-Alanine + ATP + (R)-Pantoate -> AMP + H+ + (R)-Pantothenate + Diphosphate in the cytosol. Pantothenate synthase (EC 6.3.2.1), encoded by WP_014374462.1.
- ATP + (R)-Pantothenate -> D-4'-Phosphopantothenate + ADP + H+ in the cytosol. Pantothenate kinase (EC 2.7.1.33), encoded by WP_014374464.1 or WP_051005173.1.
- D-4'-Phosphopantothenate + CTP + L-Cysteine -> N-((R)-4-Phosphopantothenoyl)-L-cysteine + CMP + H+ + Diphosphate in the cytosol. Phosphopantothenate-cysteine ligase (EC 6.3.2.5), encoded by WP_014376158.1.
- N-((R)-4-Phosphopantothenoyl)-L-cysteine + H+ -> CO2 + Pantetheine 4'-phosphate in the cytosol. Phosphopantothenoylcysteine decarboxylase (EC 4.1.1.36), encoded by WP_014376158.1.
- ATP + H+ + Pantetheine 4'-phosphate -> Dephospho-CoA + Diphosphate in the cytosol. Pantetheine-phosphate adenylyltransferase (EC 2.7.7.3), encoded by WP_014377522.1.
- ATP + Dephospho-CoA -> ADP + CoA + H+ in the cytosol. Dephospho-CoA kinase (EC 2.7.1.24), encoded by WP_041775714.1.
- L-Aspartate + Fumarate -> H+ + Iminoaspartate + Succinate in the cytosol. L-aspartate oxidase (EC 1.5.99), encoded by WP_014375140.1.
- Dihydroxyacetone phosphate + Iminoaspartate -> 2 H2O + Phosphate + Quinolinate in the cytosol. Quinolinate synthase (EC 2.5.1.72), encoded by WP_014375141.1.
- 2 H+ + 5-Phospho-alpha-D-ribose 1-diphosphate + Quinolinate -> CO2 + Nicotinate D-ribonucleotide + Diphosphate in the cytosol. Nicotinate-nucleotide diphosphorylase (carboxylating) (EC 2.4.2.19), encoded by WP_014375139.1.
- ATP + Cobinamide + H+ <-> Adenosyl cobinamide + Inorganic triphosphate in the cytosol. Cobinamide adenyltransferase (EC 2.5.1.17), encoded by WP_014375091.1.
- ATP + Cob(I)alamin + H+ <-> Adenosylcobalamin + Inorganic triphosphate in the cytosol. Cob(I)alamin adenosyltransferase (EC 2.5.1.17), encoded by WP_014375091.1.
- ATP + Cobinamide + H2O -> Adenosyl cobinamide + Phosphate + Diphosphate in the cytosol. Cobinamide adenyltransferase, no gene assigned.
- ATP + Cob(I)alamin + H2O -> Adenosylcobalamin + Phosphate + Diphosphate in the cytosol. Cob(I)alamin adenosyltransferase (EC 2.5.1.17), no gene assigned.
- GTP + H2O -> Cyclic pyranopterin monophosphate + Diphosphate in the cytosol. Cyclic pyranopterin monophosphate synthase (EC 4.1.99.18), encoded by (WP_014377958.1 and WP_014378466.1) or (WP_014377958.1 and WP_014378488.1).
- Cyclic pyranopterin monophosphate + Cu2+ + 2 MoaD Protein with thiocarboxylate -> 5 H+ + 2 MoaD Protein with carboxylate + Molybdopterin in the cytosol. Molybdopterin synthase, no gene assigned.
- ATP + H+ + MoaD Protein with carboxylate -> MoaD Protein with bound AMP + Diphosphate in the cytosol. Molybdopterin synthase sulfurylase, no gene assigned.
- IscS with bound sulfur + MoaD Protein with bound AMP + NADH -> AMP + IscS sulfur acceptor protein + MoaD Protein with thiocarboxylate + NAD+ in the cytosol. MoaD sulfuration (nadh, assumed), no gene assigned.
- L-Cysteine + IscS sulfur acceptor protein -> L-Alanine + IscS with bound sulfur in the cytosol. ISC Cysteine desulfuration, encoded by WP_014377575.1.
- ATP + H+ + Molybdopterin -> Adenylated molybdopterin + Diphosphate in the cytosol. Molybdopterin adenylyltransferase (EC 2.7.7.75), encoded by WP_014377959.1.
- Molybdenum cofactor + Adenylated molybdopterin -> AMP + Bis-molybdenum cofactor + Cu2+ in the cytosol. Bis-molybdenum cofactor synthase, encoded by WP_014377957.1.
- Bis-molybdenum cofactor + GTP + H+ -> Bis-molybdopterin mono-guanine dinucleotide + Diphosphate in the cytosol. Bis-molybdopterin guanine dinucleotide synthase (single GDP), no gene assigned.
- Bis-molybdopterin mono-guanine dinucleotide + GTP + H+ -> Bis-molybdopterin guanine dinucleotide + Diphosphate in the cytosol. Bis-molybdopterin guanine dinucleotide synthase, no gene assigned.
- 2 H+ + Molybdate + Adenylated molybdopterin -> AMP + Cu2+ + H2O + Molybdenum cofactor in the cytosol. Molybdenum cofactor synthase, encoded by WP_014377957.1.
- D-Ribulose 5-phosphate -> 3,4-dihydroxy-2-butanone 4-phosphate + Formate + H+ in the cytosol. 3,4-Dihydroxy-2-butanone-4-phosphate synthase (EC 4.1.99.12), encoded by WP_014375268.1.
- 4-(1-D-Ribitylamino)-5-aminouracil + 3,4-dihydroxy-2-butanone 4-phosphate -> 6,7-Dimethyl-8-(1-D-ribityl)lumazine + 2 H2O + Phosphate in the cytosol. Riboflavin synthase (EC 2.5.1.78), encoded by WP_014376168.1 and WP_041775719.1.
- 2 6,7-Dimethyl-8-(1-D-ribityl)lumazine -> 4-(1-D-Ribitylamino)-5-aminouracil + Riboflavin in the cytosol. Riboflavin synthase (EC 2.5.1.9), encoded by WP_014376168.1 and WP_041775719.1.
- ATP + Riboflavin -> ADP + FMN + H+ in the cytosol. Riboflavin kinase (EC 2.7.1.26), encoded by WP_014376441.1 or WP_014377446.1.
- ATP + FMN + H+ -> FAD + Diphosphate in the cytosol. FMN adenylyltransferase (EC 2.7.7.2), encoded by WP_014377446.1.
- FMN + H+ + NADH -> Reduced FMN + NAD+ in the cytosol. FMN reductase (EC 1.5.1.42), encoded by WP_014376773.1 or WP_041775945.1.
- FMN + H+ + NADPH -> Reduced FMN + NADP+ in the cytosol. FMN reductase (EC 1.5.1.39), encoded by WP_014376773.1.
- D-Erythrose 4-phosphate + H2O + NAD+ <-> 4-Phospho-D-erythronate + 2 H+ + NADH in the cytosol. Erythrose 4-phosphate dehydrogenase (EC 1.2.1.72), no gene assigned.
- 4-Phospho-D-erythronate + NAD+ <-> H+ + NADH + 2-Oxo-3-hydroxy-4-phosphobutanoate in the cytosol. Erythronate 4-phosphate (4per) dehydrogenase (EC 1.1.1.290), no gene assigned.
- ATP + GDP -> AMP + H+ + Guanosine 3',5'-bis(diphosphate) in the cytosol. GDP diphosphokinase (EC 2.7.6.5), no gene assigned.
- H2O + Guanosine 3',5'-bis(diphosphate) -> GDP + Diphosphate in the cytosol. Guanosine-3',5'-bis(diphosphate) 3'-diphosphatase (EC 3.1.7.2), encoded by WP_014374643.1.
- Oxidized glutathione + H+ + NADPH <-> 2 Reduced glutathione + NADP+ in the cytosol. Glutathione oxidoreductase (EC 1.8.1.7), no gene assigned.
- GTP + H2O -> 2-Amino-4-hydroxy-6-(erythro-1,2,3-trihydroxypropyl)dihydropteridine triphosphate + Formate + H+ in the cytosol. GTP cyclohydrolase I (EC 3.5.4.16), encoded by WP_014374448.1.
- 2-Amino-4-hydroxy-6-(erythro-1,2,3-trihydroxypropyl)dihydropteridine triphosphate + H2O -> Dihydroneopterin monophosphate + H+ + Diphosphate in the cytosol. Dihydroneopterin triphosphate pyrophosphatase (EC 3.6.1.67), encoded by WP_014375202.1 or WP_014375469.1 or WP_014375725.1 or WP_014378503.1.
- Dihydroneopterin monophosphate + H2O -> Dihydroneopterin + Phosphate in the cytosol. Dihydroneopterin monophosphate dephosphorylase (EC 3.6.1.-), encoded by WP_014374389.1 or WP_014375202.1 or WP_014375725.1 or WP_014378503.1.
- Dihydroneopterin <-> 6-hydroxymethyl dihydropterin + Glycolaldehyde in the cytosol. Dihydroneopterin aldolase reversible (EC 4.1.2.25), encoded by WP_041775567.1.
- 6-hydroxymethyl dihydropterin + ATP -> 6-hydroxymethyl-dihydropterin pyrophosphate + AMP + H+ in the cytosol. 6-hydroxymethyl-dihydropterin pyrophosphokinase (EC 2.7.6.3), no gene assigned.
- GTP + 3 H2O -> 2,5-Diamino-6-(ribosylamino)-4-(3H)-pyrimidinone 5'-phosphate + Formate + 2 H+ + Diphosphate in the cytosol. GTP cyclohydrolase II (25drapp) (EC 3.5.4.25), encoded by WP_014375268.1.
- 2,5-Diamino-6-(ribosylamino)-4-(3H)-pyrimidinone 5'-phosphate + H+ + H2O -> 5-Amino-6-(5'-phosphoribosylamino)uracil + Ammonium in the cytosol. Diaminohydroxyphosphoribosylaminopryrimidine deaminase (25drapp) (EC 3.5.4.26), encoded by WP_014376165.1.
- 5-Amino-6-(5'-phosphoribosylamino)uracil + H+ + NADPH -> 5-Amino-6-(5'-phosphoribitylamino)uracil + NADP+ in the cytosol. 5-amino-6-(5-phosphoribosylamino)uracil reductase (EC 1.1.1.193), encoded by WP_014377005.1.
- 5-Amino-6-(5'-phosphoribitylamino)uracil + H2O -> 4-(1-D-Ribitylamino)-5-aminouracil + Phosphate in the cytosol. Pyrimidine phosphatase (EC 3.1.3.-), no gene assigned.
- ATP + GTP -> AMP + Guanosine 3'-diphosphate 5'-triphosphate + H+ in the cytosol. GTP diphosphokinase (EC 2.7.6.5), encoded by WP_051005165.1.
- Guanosine 3'-diphosphate 5'-triphosphate + H2O -> GTP + Diphosphate in the cytosol. Guanosine 3'-diphosphate 5'-triphosphate 3'-diphosphatase (EC 3.1.7.2), encoded by WP_014374643.1.
- 4-Amino-5-hydroxymethyl-2-methylpyrimidine + ATP -> 4-Amino-2-methyl-5-phosphomethylpyrimidine + ADP + H+ in the cytosol. Hydroxymethylpyrimidine kinase (ATP) (EC 2.7.1.49), encoded by WP_014374021.1 or WP_014376725.1.
- 4-Amino-2-methyl-5-phosphomethylpyrimidine + ATP -> 2-Methyl-4-amino-5-hydroxymethylpyrimidine diphosphate + ADP in the cytosol. Phosphomethylpyrimidine kinase (EC 2.7.4.7), encoded by WP_014374021.1.
- 2-Methyl-4-amino-5-hydroxymethylpyrimidine diphosphate + H2O -> 4-Amino-2-methyl-5-phosphomethylpyrimidine + H+ + Phosphate in the cytosol. 2-Methyl-4-amino-5-hydroxymethylpyrimidine diphosphatase, encoded by WP_014374155.1.
- Chorismate <-> Isochorismate in the cytosol. Isochorismate synthase (EC 5.4.4.2), encoded by WP_014378131.1.
- H2O + Isochorismate -> 2,3-Dihydro-2,3-dihydroxybenzoate + Pyruvate in the cytosol. Isochorismatase (EC 3.3.2.1), no gene assigned.
- 2,3-Dihydro-2,3-dihydroxybenzoate + NAD+ <-> 2,3-Dihydroxybenzoate + H+ + NADH in the cytosol. 2,3-dihydro-2,3-dihydroxybenzoate dehydrogenase (EC 1.3.1.28), encoded by WP_014375036.1.
- 2,3-Dihydroxybenzoate + ATP -> (2,3-Dihydroxybenzoyl)adenylate + Diphosphate in the cytosol. 2,3-dihydroxybenzoate adenylate synthase (EC 2.7.7.58), no gene assigned.
- 3 (2,3-Dihydroxybenzoyl)adenylate + 3 L-seryl-AMP -> 6 AMP + Enterochelin + 9 H+ in the cytosol. Enterochelin synthase, encoded by WP_014375024.1.
- 3-Methyl-2-oxobutanoate + H2O + 5,10-Methylenetetrahydrofolate -> 2-Dehydropantoate + 5,6,7,8-Tetrahydrofolate in the cytosol. 3-methyl-2-oxobutanoate hydroxymethyltransferase (EC 2.1.2.11), encoded by WP_014375837.1.
- 2-Dehydropantoate + H+ + NADPH -> NADP+ + (R)-Pantoate in the cytosol. 2-dehydropantoate 2-reductase (EC 1.1.1.169), encoded by WP_014374145.1 or WP_014377555.1.
- H2O + NAD+ -> AMP + 2 H+ + NMN in the cytosol. NAD diphosphatase (EC 3.6.1.9), encoded by WP_014377571.1 or WP_014377753.1.
- H2O + NMN -> H+ + Nicotinamide + Alpha-D-Ribose 5-phosphate in the cytosol. NMN nucleosidase (EC 3.2.2.14), no gene assigned.
- H2O + Nicotinamide -> Nicotinate + Ammonium in the cytosol. Nicotinamidase (EC 3.5.1.19), encoded by WP_014375002.1.
- ATP + NAD+ -> ADP + H+ + NADP+ in the cytosol. NAD kinase (EC 2.7.1.23), encoded by WP_014376245.1.
- ATP + Deamino-NAD+ + Ammonium -> AMP + H+ + NAD+ + Diphosphate in the cytosol. NAD synthase (nh3) (EC 6.3.1.5), encoded by WP_014375730.1 or WP_014377574.1 or WP_041776315.1.
- ATP + Pyridoxamine -> ADP + H+ + Pyridoxamine 5'-phosphate in the cytosol. Pyridoxamine kinase (EC 2.7.1.35), encoded by WP_014376725.1.
- H2O + O2 + Pyridoxamine 5'-phosphate -> Hydrogen peroxide + Ammonium + Pyridoxal 5'-phosphate in the cytosol. Pyridoxamine 5'-phosphate oxidase (EC 1.4.3.5), encoded by WP_014374540.1.
- H2O + Pyridoxal 5'-phosphate -> Phosphate + Pyridoxal in the cytosol. Pyridoxal 5-phosphate phosphatase (EC 3.1.3.74), encoded by WP_014374154.1 or WP_014374155.1 or WP_014376725.1.
- ATP + Pyridoxal -> ADP + H+ + Pyridoxal 5'-phosphate in the cytosol. Pyridoxal kinase (EC 2.7.1.35), encoded by WP_014376725.1.
- ATP + N Ribosylnicotinamide C11H15N2O5 -> ADP + H+ + NMN in the cytosol. Ribosylnicotinamide kinase (EC 2.7.1.22), encoded by WP_014375534.1.
- ATP + H+ + L-Serine <-> Diphosphate + L-seryl-AMP in the cytosol. (L-seryl)adenylate synthase, no gene assigned.
- H2O + Pyridoxine 5'-phosphate -> Phosphate + Pyridoxine in the cytosol. Pyridoxine 5-phosphate phosphatase (EC 3.1.3.74), encoded by WP_014374154.1 or WP_014376725.1.
- ATP + Pyridoxine -> ADP + H+ + Pyridoxine 5'-phosphate in the cytosol. Pyridoxine kinase (EC 2.7.1.35), encoded by WP_014376725.1.